EMBL GEMs Suttonella ornithocola CCUG 49457: Valine, leucine and isoleucine degradation
Organism: Suttonella ornithocola CCUG 49457
3 reactions and 2 genes.
The model file names no subsystems; reactions are grouped by the subsystem or pathway that their identifiers have in BiGG, VMH, KEGG or MetaCyc, so a group may be only a fragment of its pathway.

reaction | equation | compartment | EC | gene rule | PMID
ECOAH9ir: 2 Methylprop 2 enoyl CoA  2 Methylbut 2 enoyl CoA | H2O + Trans-2-Methylbut-2-enoyl-CoA <-> (S)-3-Hydroxy-2-methylbutyryl-CoA | cytosol | 4.2.1.17 | - | -
HACD9: 3 hydroxyacyl CoA dehydrogenase  2 Methylacetoacetyl CoA | NAD+ + (S)-3-Hydroxy-2-methylbutyryl-CoA <-> H+ + NADH + 2-Methyl-3-acetoacetyl-CoA | cytosol | 1.1.1.35 | WP_072577388.1 | -
MACCOAT: 2-Methylacetyl-CoA thiolase | CoA + 2-Methyl-3-acetoacetyl-CoA -> Acetyl-CoA + Propanoyl-CoA | cytosol | 2.3.1.9 | WP_072577389.1 | -